One subsystem of 2763656.3 (emmamglass/ProbioticsAndWomensHealth), a genome-scale metabolic model of Guopingia tenuis: 5 reactions and 9 genes.
The model file names no subsystems; reactions are grouped by the subsystem or pathway that their identifiers have in BiGG, VMH, KEGG or MetaCyc, so a group may be only a fragment of its pathway.
Identifiers like lagg:B0E33_10030 are KEGG genes, often of other species, which seem to stand in for this genome's matching genes.

- Benzamide + H2O → Benzoate + NH3 in the cytosol. Acylamide aminohydrolase (EC 3.5.1.4), encoded by lagg:B0E33_10030 or pnp:IJ22_40090 or vei:Veis_0353 or mtai:Mtai_v1c08730.
- Cyanobenzene + 2 H2O ⇌ NH3 + Benzoate in the cytosol. Nitrile aminohydrolase (EC 3.5.5.1), encoded by lrs:PX52LOC_04805.
- (S)-Mandelate + FMN ⇌ Benzoylformate + FMNH2 in the cytosol. (S)-2-Hydroxy-2-Phenylacetate:Acceptor 2-Oxidoreductase (EC 1.1.99.31), encoded by bhm:D558_0941.
- Vanillin + H2O + NAD ⇌ Vanillate + NADH + 2 H+ in the cytosol. vanillin:NAD oxidoreductase (EC 1.2.1.67), encoded by pstg:E8M01_18255 or phr:C6569_00880.
- 4-Nitrophenyl phosphate + H2O ⇌ PNP + Phosphate in the cytosol. 4-Nitrophenylphosphatase (EC 3.1.3.1, 3.1.3.2, 3.1.3.41), encoded by ate:Athe_0317.

Subsystem: Aminobenzoate degradation